Glycogen biosynthesis in Chryseobacterium geocarposphaerae

Class: Glycan biosynthesis. Proteins placed by automatic annotation (unreviewed entries).

Member: starch synthase (EC 2.4.1.21). Genes: glgA (CLV73_0681, A0A2M9C765)
  [(1->4)-alpha-D-glucosyl](n) + ADP-alpha-D-glucose = [(1->4)-alpha-D-glucosyl](n+1) + ADP + H(+) [RHEA:18189]
Other members. Genes: glgB (CLV73_0680, A0A2M9C746)
